A KEGG organism pathway
Organism: Clostridium felsineum DSM 794 (Prokaryotes > Bacteria > Clostridia > Clostridium)
Derived from the reference map by orthology, which does not show that the pathway is active here.

## Reaction sequence 1
1. Oxaloacetate + Acetyl-CoA <=> Citrate. Citrate + CoA <=> Acetyl-CoA + H2O + Oxaloacetate (R00351, EC 2.3.3.3). Catalysed by citrate (Re)-synthase: CLFE_015960.
2. Citrate <=> Isocitrate. Citrate <=> cis-Aconitate + H2O (R01325, EC 4.2.1.3). Catalysed by aconitate hydratase A / 2-methylisocitrate dehydratase: leuC (CLFE_015970). Then: Isocitrate <=> cis-Aconitate + H2O (R01900, EC 4.2.1.3). Catalysed by aconitate hydratase A / 2-methylisocitrate dehydratase: leuC. Alternatively: Citrate <=> Isocitrate (R01324, EC 4.2.1.3). Catalysed by aconitate hydratase A / 2-methylisocitrate dehydratase: leuC.
3. Isocitrate <=> 2-Oxoglutarate. Isocitrate + NAD+ <=> 2-Oxoglutarate + CO2 + NADH + H+ (R00709, EC 1.1.1.41). Catalysed by isocitrate dehydrogenase (NAD+): icd (CLFE_015980).

## Reaction sequence 2 (genes listed for only part of it)
1. Acetyl-CoA + Oxaloacetate <=> Citrate. Reaction R00351 (CLFE_015960), as in step 1 of reaction sequence 1.
2. Citrate <=> Isocitrate. Reaction R01325 (leuC), as in step 2 of reaction sequence 1. Then: Reaction R01900 (leuC), as in step 2 of reaction sequence 1. Alternatively: Reaction R01324 (leuC), as in step 2 of reaction sequence 1.
3. Isocitrate <=> 2-Oxoglutarate. Reaction R00709 (icd), as in step 3 of reaction sequence 1.
4. 2-Oxoglutarate + Enzyme N6-(lipoyl)lysine => [Dihydrolipoyllysine-residue succinyltransferase] S-succinyldihydrolipoyllysine. Reaction R00621 then R03316 or R01700. No gene is listed for this step.
5. [Dihydrolipoyllysine-residue succinyltransferase] S-succinyldihydrolipoyllysine <=> Succinyl-CoA + Enzyme N6-(dihydrolipoyl)lysine. Reaction R02570. No gene is listed for this step.
6. Enzyme N6-(dihydrolipoyl)lysine <=> Enzyme N6-(lipoyl)lysine. Reaction R07618. No gene is listed for this step.
Alternative to steps 4-5: 2-Oxoglutarate <=> Succinyl-CoA. 2 Reduced ferredoxin + Succinyl-CoA + CO2 + 2 H+ <=> 2 Oxidized ferredoxin + 2-Oxoglutarate + CoA (R01197, EC 1.2.7.11, 1.2.7.3). Catalysed by 2-oxoglutarate/2-oxoacid ferredoxin oxidoreductase subunit alpha: korA (CLFE_009020); 2-oxoglutarate/2-oxoacid ferredoxin oxidoreductase subunit beta: CLFE_009030; 2-oxoglutarate ferredoxin oxidoreductase subunit gamma: porC (CLFE_009040).
7. Succinyl-CoA <=> Succinate. Reaction R00405 or R00432 or R00727 or R10343. No gene is listed for this step.
8. Succinate <=> Fumarate. Quinone + Succinate <=> Hydroquinone + Fumarate (R02164, EC 1.3.5.1). Catalysed by succinate dehydrogenase flavoprotein subunit: frdA (CLFE_035930); succinate dehydrogenase iron-sulfur subunit: frdB (CLFE_035940).
9. Fumarate <=> (S)-Malate. (S)-Malate <=> Fumarate + H2O (R01082, EC 4.2.1.2). Catalysed by fumarate hydratase subunit alpha: ttdA (CLFE_008330); fumarate hydratase subunit beta: fumB (CLFE_008340).
10. (S)-Malate => Oxaloacetate. Reaction R00342 or R00361. No gene is listed for this step.

## Further reactions
Pyruvate <=> Acetyl-CoA. 2 Reduced ferredoxin + Acetyl-CoA + CO2 + 2 H+ <=> 2 Oxidized ferredoxin + Pyruvate + CoA (R01196, EC 1.2.7.1, 1.2.7.11). Catalysed by 2-oxoglutarate/2-oxoacid ferredoxin oxidoreductase subunit alpha: korA; 2-oxoglutarate/2-oxoacid ferredoxin oxidoreductase subunit beta: CLFE_009030; pyruvate-ferredoxin/flavodoxin oxidoreductase: CLFE_019960, CLFE_031490.
Pyruvate => Oxaloacetate. ATP + Pyruvate + HCO3- <=> ADP + Orthophosphate + Oxaloacetate (R00344, EC 6.4.1.1). Catalysed by pyruvate carboxylase: pycA (CLFE_033890).

## Compounds on the reference map, across all species
Pyruvate; Acetyl-CoA; 2-Oxoglutarate; Oxaloacetate; Succinate; Thiamin diphosphate; Phosphoenolpyruvate; Succinyl-CoA; Fumarate; (S)-Malate; Citrate; Isocitrate; cis-Aconitate; 2-(alpha-Hydroxyethyl)thiamine diphosphate; Oxalosuccinate; 3-Carboxy-1-hydroxypropyl-ThPP; Enzyme N6-(lipoyl)lysine; Enzyme N6-(dihydrolipoyl)lysine; [Dihydrolipoyllysine-residue succinyltransferase] S-succinyldihydrolipoyllysine; [Dihydrolipoyllysine-residue acetyltransferase] S-acetyldihydrolipoyllysine

The pathway described above: Citrate cycle (TCA cycle) - Clostridium felsineum DSM 794
KEGG pathway cfb00020
Class: Metabolism > Carbohydrate metabolism

The citrate cycle (TCA cycle, Krebs cycle) is an important aerobic pathway for the final steps of the oxidation of carbohydrates and fatty acids. The cycle starts with acetyl-CoA, the activated form of acetate, derived from glycolysis and pyruvate oxidation for carbohydrates and from beta oxidation of fatty acids. The two-carbon acetyl group in acetyl-CoA is transferred to the four-carbon compound of oxaloacetate to form the six-carbon compound of citrate. In a series of reactions two carbons in citrate are oxidized to CO2 and the reaction pathway supplies NADH for use in the oxidative phosphorylation and other metabolic processes. The pathway also supplies important precursor metabolites including 2-oxoglutarate. At the end of the cycle the remaining four-carbon part is transformed back to oxaloacetate. According to the genome sequence data, many organisms seem to lack genes for the full cycle, but contain genes for specific segments.

## Modules complete in this genome
Citrate cycle, first carbon oxidation, oxaloacetate => 2-oxoglutarate (M00010)
Pyruvate oxidation, pyruvate => acetyl-CoA (M00307)

## Related pathways
Glycolysis / Gluconeogenesis; Ascorbate and aldarate metabolism; Fatty acid biosynthesis; Fatty acid degradation; Oxidative phosphorylation; Arginine biosynthesis; Alanine, aspartate and glutamate metabolism; Valine, leucine and isoleucine degradation; Tyrosine metabolism; D-Amino acid metabolism; Glyoxylate and dicarboxylate metabolism
